N(7)-methylguanine-tRNA biosynthesis in Mesorhizobium sangaii

Class: tRNA modification. Proteins placed by automatic annotation (unreviewed entries).

Member: tRNA (guanine(46)-N(7))-methyltransferase (EC 2.1.1.33). Genes: trmB (HNQ71_006293, A0A841PTV7)
  guanosine(46) in tRNA + S-adenosyl-L-methionine = N(7)-methylguanosine(46) in tRNA + S-adenosyl-L-homocysteine [RHEA:42708]
